MapMan bin: Chromatin organisation > post-translational histone modification > histone phosphorylation > protein kinase (AURORA)
Species: Oryza sativa ssp. japonica
Database: MapMan bin assignment (PLAZA 5.0)
Identifier: 12.3.5.1
Parent bin: Chromatin organisation > post-translational histone modification > histone phosphorylation

Genes assigned to this bin (2):
- LOC4327302 (serine/threonine-protein kinase Aurora-2)
- LOC4334220 (serine/threonine-protein kinase Aurora-3)
